Tetrahydrofolate interconversion in Microvirga lupini

Class: One-carbon metabolism. Proteins placed by automatic annotation (unreviewed entries).

Member: glycine hydroxymethyltransferase (EC 2.1.2.1); D-alanine 2-hydroxymethyltransferase (EC 2.1.2.7). Genes: glyA (FHR70_002965, A0A7W4VMH0)
  (6R)-5,10-methylene-5,6,7,8-tetrahydrofolate + glycine + H2O = (6S)-5,6,7,8-tetrahydrofolate + L-serine [RHEA:15481]
  (6R)-5,10-methylene-5,6,7,8-tetrahydrofolate + D-alanine + H2O = 2-methylserine + (6S)-5,6,7,8-tetrahydrofolate [RHEA:10064]
Member: methylenetetrahydrofolate reductase (NADH) (EC 1.5.1.54); methylenetetrahydrofolate reductase [NAD(P)H] (EC 1.5.1.20). Genes: FHR70_001061 (A0A7W4YVM8)
  (6S)-5-methyl-5,6,7,8-tetrahydrofolate + NAD(+) = (6R)-5,10-methylene-5,6,7,8-tetrahydrofolate + NADH + H(+) [RHEA:19821]
Member: methylenetetrahydrofolate dehydrogenase (NADP(+)) (EC 1.5.1.5); methenyltetrahydrofolate cyclohydrolase (EC 3.5.4.9). Genes: folD (FHR70_000031, A0A7W4VGZ3)
  (6R)-5,10-methylene-5,6,7,8-tetrahydrofolate + NADP(+) = (6R)-5,10-methenyltetrahydrofolate + NADPH [RHEA:22812]
  (6R)-5,10-methenyltetrahydrofolate + H2O = (6R)-10-formyltetrahydrofolate + H(+) [RHEA:23700]
